Pathway: Pyruvate metabolism - Pannonibacter phragmitetus
KEGG pathway pphr00620
Organism: Pannonibacter phragmitetus (Prokaryotes > Bacteria > Alphaproteobacteria > Pannonibacter)
The steps and any description are KEGG's general ones. This genome's genes are matched to them by orthology.
Class: Metabolism > Carbohydrate metabolism

Pyruvate oxidation, pyruvate => acetyl-CoA (module M00307, complete in this genome)
Step 1: Pyruvate + Thiamin diphosphate => 2-(alpha-Hydroxyethyl)thiamine diphosphate. Pyruvate + Thiamin diphosphate <=> 2-(alpha-Hydroxyethyl)thiamine diphosphate + CO2 (R00014, EC 1.2.4.1). Catalysed by pyruvate dehydrogenase E1 component subunit alpha: APZ00_18060; pyruvate dehydrogenase E1 component subunit beta: APZ00_18065; pyruvate dehydrogenase E1 component: APZ00_07330.
Step 2: 2-(alpha-Hydroxyethyl)thiamine diphosphate + Enzyme N6-(lipoyl)lysine <=> [Dihydrolipoyllysine-residue acetyltransferase] S-acetyldihydrolipoyllysine + Thiamin diphosphate (R03270, EC 1.2.4.1). Catalysed by pyruvate dehydrogenase E1 component subunit alpha: APZ00_18060; pyruvate dehydrogenase E1 component subunit beta: APZ00_18065; pyruvate dehydrogenase E1 component: APZ00_07330.
Step 3: [Dihydrolipoyllysine-residue acetyltransferase] S-acetyldihydrolipoyllysine <=> Acetyl-CoA + Enzyme N6-(dihydrolipoyl)lysine. Acetyl-CoA + Enzyme N6-(dihydrolipoyl)lysine <=> CoA + [Dihydrolipoyllysine-residue acetyltransferase] S-acetyldihydrolipoyllysine (R02569, EC 2.3.1.12). Catalysed by pyruvate dehydrogenase E2 component (dihydrolipoyllysine-residue acetyltransferase): APZ00_18070.
* Alternative to steps 1-3: Pyruvate => Acetyl-CoA. Pyruvate + CoA + NAD+ <=> Acetyl-CoA + CO2 + NADH + H+ (R00209, EC 1.2.1.104). Catalysed by pyruvate dehydrogenase E1 component subunit alpha: APZ00_18060; pyruvate dehydrogenase E1 component subunit beta: APZ00_18065; pyruvate dehydrogenase E1 component: APZ00_07330; dihydrolipoyl dehydrogenase: APZ00_05520, APZ00_18075; pyruvate dehydrogenase E2 component (dihydrolipoyllysine-residue acetyltransferase): APZ00_18070.
Step 4: Enzyme N6-(dihydrolipoyl)lysine <=> Enzyme N6-(lipoyl)lysine. Enzyme N6-(dihydrolipoyl)lysine + NAD+ <=> Enzyme N6-(lipoyl)lysine + NADH + H+ (R07618, EC 1.8.1.4). Catalysed by dihydrolipoyl dehydrogenase: APZ00_05520, APZ00_18075.

CAM (Crassulacean acid metabolism), light (module M00169, complete in this genome)
Step 1: (S)-Malate <=> Pyruvate + CO2. (S)-Malate + NADP+ <=> Pyruvate + CO2 + NADPH + H+ (R00216, EC 1.1.1.40). Catalysed by malate dehydrogenase (oxaloacetate-decarboxylating)(NADP+): APZ00_00850, APZ00_06410.
Step 2: Pyruvate <=> Phosphoenolpyruvate. ATP + Pyruvate + Orthophosphate <=> AMP + Phosphoenolpyruvate + Diphosphate (R00206, EC 2.7.9.1). Catalysed by pyruvate, orthophosphate dikinase: APZ00_15680.

Further reactions
* Acetyl phosphate <=> Acetate. ATP + Acetate <=> ADP + Acetyl phosphate (R00315, EC 2.7.2.1). Catalysed by acetate kinase: APZ00_03285.
* Oxaloacetate <=> (S)-Malate. (S)-Malate + NAD+ <=> Oxaloacetate + NADH + H+ (R00342, EC 1.1.1.37). Catalysed by malate dehydrogenase: APZ00_05485.
* Phosphoenolpyruvate => Pyruvate. ATP + Pyruvate <=> ADP + Phosphoenolpyruvate (R00200, EC 2.7.1.40). Catalysed by pyruvate kinase: APZ00_04455, APZ00_09290.
* Acetate <=> Acetyl adenylate. ATP + Acetate <=> Diphosphate + Acetyl adenylate (R00316, EC 6.2.1.1). Catalysed by acetyl-CoA synthetase: APZ00_06595, APZ00_07590, APZ00_08005.
* Acetyl adenylate <=> Acetyl-CoA. Acetyl adenylate + CoA <=> AMP + Acetyl-CoA (R00236, EC 6.2.1.1). Catalysed by acetyl-CoA synthetase: APZ00_06595, APZ00_07590, APZ00_08005.
* Acetyl-CoA => Acetoacetyl-CoA. 2 Acetyl-CoA <=> CoA + Acetoacetyl-CoA (R00238, EC 2.3.1.9). Catalysed by acetyl-CoA C-acetyltransferase: APZ00_00365, APZ00_01820, APZ00_07165, APZ00_07390.
* Acetyl-CoA => (S)-Malate. (S)-Malate + CoA <=> Acetyl-CoA + H2O + Glyoxylate (R00472, EC 2.3.3.9). Catalysed by malate synthase: APZ00_23630.
* Pyruvate => Oxaloacetate. ATP + Pyruvate + HCO3- <=> ADP + Orthophosphate + Oxaloacetate (R00344, EC 6.4.1.1). Catalysed by pyruvate carboxylase: APZ00_08710.
* Acetyl-CoA => Malonyl-CoA. ATP + Acetyl-CoA + HCO3- <=> ADP + Orthophosphate + Malonyl-CoA (R00742, EC 6.4.1.2). Catalysed by acetyl-CoA carboxylase, biotin carboxylase subunit: APZ00_02410, APZ00_17335; acetyl-CoA carboxylase carboxyl transferase subunit alpha: APZ00_07705; acetyl-CoA carboxylase carboxyl transferase subunit beta: APZ00_06390; acetyl-CoA carboxylase biotin carboxyl carrier protein: APZ00_02405, APZ00_17340; acetyl-CoA/propionyl-CoA/long-chain acyl-CoA carboxylase, biotin carboxylase, biotin carboxyl carrier protein: APZ00_12915.
* Acetyl-CoA => alpha-Isopropylmalate. alpha-Isopropylmalate + CoA <=> Acetyl-CoA + 3-Methyl-2-oxobutanoic acid + H2O (R01213, EC 2.3.3.13). Catalysed by 2-isopropylmalate synthase: APZ00_14570, APZ00_22525.
* Pyruvate <=> (R)-Lactate. (R)-Lactate + Quinone <=> Pyruvate + Hydroquinone (R11591, EC 1.1.5.12). Catalysed by D-lactate dehydrogenase (quinone): APZ00_11900.
* (R)-Lactate => Pyruvate. (R)-Lactate + 2 Ferricytochrome c <=> Pyruvate + 2 Ferrocytochrome c + 2 H+ (R00197, EC 1.1.2.4). Catalysed by D-lactate dehydrogenase (cytochrome): APZ00_14480.
* (R)-Lactate <=> Pyruvate. (R)-Lactate + NAD+ <=> Pyruvate + NADH + H+ (R00704, EC 1.1.1.28). Catalysed by D-lactate dehydrogenase (quinone): APZ00_11900.
* Oxaloacetate <=> Phosphoenolpyruvate. ATP + Oxaloacetate <=> ADP + Phosphoenolpyruvate + CO2 (R00341, EC 4.1.1.49). Catalysed by phosphoenolpyruvate carboxykinase (ATP): APZ00_05665.
* Phosphoenolpyruvate => Pyruvate. Nucleoside triphosphate + Pyruvate <=> NDP + Phosphoenolpyruvate (R02320, EC 2.7.1.40). Catalysed by pyruvate kinase: APZ00_04455, APZ00_09290.
* (S)-Malate <=> Fumarate. (S)-Malate <=> Fumarate + H2O (R01082, EC 4.2.1.2). Catalysed by fumarate hydratase, class I: APZ00_01845; fumarate hydratase, class II: fumC (APZ00_09785).
* (S)-Lactate => Pyruvate. (S)-Lactate + 2 Ferricytochrome c <=> Pyruvate + 2 Ferrocytochrome c + 2 H+ (R00196, EC 1.1.2.3). Catalysed by L-lactate dehydrogenase (cytochrome): lldD (APZ00_01585).
* Acetaldehyde <=> Acetate. Acetaldehyde + NAD+ + H2O <=> Acetate + NADH + H+ (R00710, EC 1.2.1.3). Catalysed by aldehyde dehydrogenase (NAD+): APZ00_02060, APZ00_23545; alcohol / (R,R)-butanediol / aldehyde dehydrogenase: APZ00_07295.
* Acetaldehyde <=> Acetate. Acetaldehyde + NADP+ + H2O <=> Acetate + NADPH + H+ (R00711, EC 1.2.1.-). Catalysed by aldehyde dehydrogenase: APZ00_17945.
* Ethanol <=> Acetaldehyde. Ethanol + NAD+ <=> Acetaldehyde + NADH + H+ (R00754, EC 1.1.1.1). Catalysed by S-(hydroxymethyl)glutathione dehydrogenase / alcohol dehydrogenase: APZ00_16485; alcohol dehydrogenase, propanol-preferring: APZ00_19560; alcohol / (R,R)-butanediol / aldehyde dehydrogenase: APZ00_07295.
* (R)-S-Lactoylglutathione => (R)-Lactate. (R)-S-Lactoylglutathione + H2O <=> Glutathione + (R)-Lactate (R01736, EC 3.1.2.6). Catalysed by hydroxyacylglutathione hydrolase: APZ00_07465, APZ00_13635.
* (R)-Lactaldehyde <=> Methylglyoxal. (R)-Lactaldehyde + NAD+ <=> Methylglyoxal + NADH + H+ (R02527, EC 1.1.1.79). Catalysed by glyoxylate/hydroxypyruvate reductase: APZ00_09830, APZ00_12435.
* (R)-S-Lactoylglutathione <=> Methylglyoxal. (R)-S-Lactoylglutathione <=> Glutathione + Methylglyoxal (R02530, EC 4.4.1.5). Catalysed by lactoylglutathione lyase: APZ00_19750.

Compounds on the reference map, across all species
Pyruvate; Acetyl-CoA; Acetate; Oxaloacetate; Succinate; Formate; Thiamin diphosphate; Phosphoenolpyruvate; Malonyl-CoA; Acetaldehyde; Fumarate; (S)-Malate; (S)-Lactate; Acetyl phosphate; (R)-Lactate; Acetoacetyl-CoA; (S)-Lactaldehyde; Ethanol; Methylglyoxal; (R)-Lactaldehyde; (R)-2-Hydroxybutane-1,2,4-tricarboxylate; (R)-2-Ethylmalate; alpha-Isopropylmalate; Acetylenedicarboxylate; (R)-S-Lactoylglutathione; 2-Hydroxyethylenedicarboxylate; 2-(alpha-Hydroxyethyl)thiamine diphosphate; Acetyl adenylate; 2-Propylmalate; Enzyme N6-(lipoyl)lysine; Enzyme N6-(dihydrolipoyl)lysine; [Dihydrolipoyllysine-residue acetyltransferase] S-acetyldihydrolipoyllysine

Modules complete in this genome
* Pyruvate oxidation, pyruvate => acetyl-CoA (M00307)
* CAM (Crassulacean acid metabolism), light (M00169)

Related pathways
* Glycolysis / Gluconeogenesis; Citrate cycle (TCA cycle); Fatty acid biosynthesis; Alanine, aspartate and glutamate metabolism; Glycine, serine and threonine metabolism; Valine, leucine and isoleucine biosynthesis; Lysine biosynthesis; Glyoxylate and dicarboxylate metabolism; Propanoate metabolism; Butanoate metabolism; Nicotinate and nicotinamide metabolism
